# F775_22946 targets (part 2 of 3)

Organism: Aegilops tauschii
Source: PlantRegMap
Method: promoter scan with the factor's binding motif, no further support

Genes with the motif in their promoter, continued:
F775_31434, F775_24341, F775_27355, F775_12827, F775_11809, F775_23489, F775_03168, F775_43079, F775_09825, F775_08189, F775_23021, F775_21465, F775_52054, F775_25027, F775_24702, F775_29811, F775_03286, F775_00620, F775_30800, F775_10740, F775_30483, F775_31094, F775_16594, F775_06967, F775_18817,
F775_27588, F775_05597, F775_06893, F775_15239, F775_21703, F775_00075, F775_00472, F775_33162, F775_29110, F775_07051, F775_02364, F775_12662, F775_05964, F775_20238, F775_26405, F775_20814, F775_02905, F775_22519, F775_03318, F775_43968, F775_30436, F775_14307, F775_14884, F775_12678, F775_09480,
F775_07010, F775_26243, F775_00538, F775_30653, F775_30710, F775_31566, F775_09314, F775_01818, F775_10363, F775_30094, F775_24008, F775_18219, F775_21329, F775_31030, F775_27539, F775_05309, F775_52079, F775_07311, F775_25569, F775_06432, F775_00593, F775_04501, F775_14775, F775_26508, F775_08713,
F775_03710, F775_08864, F775_12158, F775_31011, F775_03133, F775_08304, F775_26341, F775_29159, F775_16862, F775_26221, F775_25471, F775_03161, F775_30288, F775_12938, F775_03162, F775_43759, F775_07898, F775_18849, F775_04500, F775_18044, F775_21741, F775_06301, F775_14432, F775_03712, F775_20302,
F775_01922, F775_05500, F775_29759, F775_16234, F775_30526, F775_23140, F775_43997, F775_28222, F775_02581, F775_26262, F775_25399, F775_12140, F775_09494, F775_24809, F775_52083, F775_09520, F775_08222, F775_01498, F775_31671, F775_27608, F775_42571, F775_27283, F775_31759, F775_07566, F775_05726,
F775_18121, F775_26368, F775_31612, F775_10399, F775_03775, F775_19416, F775_28699, F775_28565, F775_07215, F775_07948, F775_28316, F775_05694, F775_18819, F775_29703, F775_29124, F775_14129, F775_12393, F775_26356, F775_30863, F775_26122, F775_12864, F775_29903, F775_19799, F775_04464, F775_12142,
F775_19293, EPlATAG00000002463, F775_31432, F775_05797, F775_16834, F775_17094, F775_30934, F775_01386, F775_22121, F775_20179, F775_24365, F775_17424, F775_14772, F775_06139, F775_14967, F775_06977, F775_23838, F775_05568, F775_11134, F775_19255, F775_01034, F775_31229, F775_06611, F775_18435, F775_27596,
F775_27777, F775_17853, F775_42293, F775_31185, F775_20665, F775_26390, F775_06204, F775_31328, F775_25077, F775_25143, F775_00995, F775_26510, F775_10679, F775_17557, F775_31315, F775_00239, F775_00673, F775_32620, F775_13337, F775_29229, F775_27677, F775_20215, F775_21568, F775_24172, F775_21673,
F775_31480, F775_02309, F775_19012, F775_42433, F775_14132, F775_11843, F775_30572, F775_15559, F775_21099, F775_10887, F775_12367, F775_10387, F775_17172, F775_04779, F775_30697, F775_52515, F775_26838, F775_04353, F775_27405, F775_26739, F775_15705, F775_52300, F775_23344, F775_20041, F775_29283,
F775_09657, F775_42783, F775_30240, F775_20636, F775_00670, F775_14861, F775_22105, F775_25109, F775_04863, F775_32340, F775_28428, F775_03339, F775_03981, F775_25386, F775_20495, F775_20364, F775_06532, F775_15729, F775_27717, F775_24819, F775_01349, F775_09496, F775_03687, F775_14488, F775_19963,
F775_02325, F775_10038, F775_22892, F775_25894, F775_29181, F775_31227, F775_20334, F775_43874, F775_06295, F775_28713, F775_12619, F775_43872, F775_32163, F775_26910, F775_32058, F775_14490, F775_01947, F775_24041, F775_30409, F775_26003, F775_27369, F775_01998, F775_05686, F775_01723, F775_06939,
F775_20354, F775_19099, F775_13433, F775_12459, F775_27526, F775_11269, F775_14395, F775_27350, F775_30445, F775_20846, F775_07250, F775_10666, F775_08824, F775_14879, F775_10924, F775_52517, F775_43041, F775_19701, F775_52672, F775_21830, F775_30667, F775_29862, F775_27639, F775_26846, F775_29899,
F775_05850, F775_13464, F775_15697, F775_19760, F775_24695, F775_14559, F775_24948, F775_10809, F775_28577, F775_12742, F775_11055, F775_00141, F775_04984, F775_21228, F775_43887, F775_10953, F775_42588, F775_06600, F775_10072, F775_20117, F775_25043, F775_24617, F775_14589, F775_11325, F775_08846,
F775_29089, F775_21357, F775_04574, F775_11676, F775_16346, F775_24824, F775_10017, F775_11249, F775_07829, F775_11232, F775_09115, F775_25712, F775_17571, F775_52670, F775_07656, F775_03247, F775_19649, F775_07176, F775_12482, F775_32788, F775_18235, F775_13853, F775_25103, F775_18815, F775_29144,
F775_21022, F775_07939, F775_01420, F775_03895, F775_27864, F775_17908, F775_25101, F775_10222, F775_13620, F775_43992, F775_04708, F775_18638, F775_05012, F775_20987, F775_26345, F775_12201, F775_14150, F775_29643, F775_09017, F775_27748, F775_08145, F775_27420, F775_13111, F775_31677, F775_26553,
F775_30109, F775_20907, F775_17707, F775_14494, F775_16537, F775_17967, F775_03980, F775_29788, F775_13574, F775_15433, F775_42396, F775_09161, F775_12577, F775_24721, F775_22907, F775_07140, F775_32610, F775_05488, F775_05155, F775_29766, F775_06580, F775_27657, F775_15825, F775_16407, F775_31997,
F775_10274, F775_31196, F775_31139, F775_30106, F775_26329, F775_13265, F775_10259, F775_12606, F775_06261, F775_13194, F775_42439, F775_03675, F775_05738, F775_15717, F775_29091, F775_13245, F775_33207, F775_08887, F775_16922, F775_04882, F775_24530, F775_25154, F775_14475, F775_26191, F775_26719,
F775_03197, F775_01147, F775_11086, EPlATAG00000001916, F775_28799, F775_28828, F775_16859, F775_24856, F775_07088, F775_33245, F775_26408, F775_22930, F775_05965, F775_15596, F775_52645, F775_03382, F775_18513, F775_05083, F775_12557, F775_04495, F775_15404, F775_21003, F775_13915, F775_31333, F775_28030,
F775_22157, F775_22617, F775_31512, F775_16162, F775_16678, F775_21621, F775_12178, F775_05534, EPlATAG00000002852, F775_08621, F775_09725, F775_05695, F775_17540, F775_16321, F775_15939, F775_26673, F775_42522, F775_03482, F775_00032, F775_12506, F775_02253, F775_20392, F775_27673, F775_09638, F775_32802,
F775_09548, F775_24999, F775_12477, F775_15681, F775_31053, F775_28401, F775_25310, F775_31098, F775_03531, F775_26081, F775_11222, F775_10197, F775_06553, F775_05370, F775_19450, F775_31212, F775_07895, F775_26743, F775_06182, F775_31236, F775_08338, F775_52353, F775_15468, F775_23959, F775_22248,
F775_11319, F775_07142, F775_18329, F775_28727, F775_05544, F775_01934, F775_10800, F775_24780, F775_06421, F775_04053, F775_08993, F775_22764, F775_20222, F775_23647, F775_22520, F775_01956, F775_02636, F775_07077, F775_32853, F775_52410, F775_10590, F775_01987, F775_13966, F775_02432, F775_32497,
F775_05857, F775_17074, F775_15023, F775_30862, F775_11287, F775_24395, F775_22802, F775_32962, F775_08325, F775_08727, F775_11258, F775_13600, F775_15388, F775_31217, F775_05284, F775_12404, F775_43423, F775_05281, F775_03386, F775_17825, F775_10462, F775_30455, F775_28470, F775_09868, F775_15008,
F775_11190, F775_31174, F775_00623, F775_15396, F775_32362, F775_02512, F775_02969, F775_11489, F775_14180, F775_14612, F775_21073, F775_29355, F775_43538, F775_22025, F775_06752, F775_05130, F775_43084, F775_17524, F775_14120, F775_24996, F775_29762, F775_25717, F775_02679, F775_19688, F775_08967,
F775_01358, F775_14252, F775_14215, F775_10320, F775_08108, F775_29767, F775_27878, F775_06665, F775_14177, F775_14947, F775_12147, F775_16674, F775_25121, F775_02623, F775_01231, F775_01409, F775_16002, F775_20206, F775_52559, F775_30410, F775_30197, F775_22512, F775_22894, F775_09521, F775_17644,
F775_31954, F775_10899, F775_18785, F775_17769, F775_03766, F775_43206, F775_03469, F775_03365, F775_17166, F775_19463, F775_17140, F775_00323, F775_25160, F775_27383, F775_31704, F775_27866, F775_06437, F775_07702, F775_02347, F775_05391, F775_02771, F775_06504, F775_23309, F775_08845, F775_06181,
F775_15056, F775_11260, F775_20486, F775_22728, F775_09858, F775_28809, F775_08128, F775_43209, F775_09265, F775_17619, F775_25131, F775_31311, F775_31049, F775_13477, F775_31768, F775_02092, F775_27870, F775_25071, F775_08340, F775_00822, F775_09922, F775_10339, F775_01185, F775_52205, F775_05009,
F775_22650, F775_27050, F775_06760, F775_03864, F775_29421, F775_02876, F775_05268, F775_00026, F775_17521, F775_05819, F775_04554, F775_43731, F775_16535, F775_43849, F775_12224, F775_15819, F775_20065, F775_28898, F775_30836, F775_19566, F775_28261, F775_31846, F775_14402, F775_22549, F775_04750,
F775_19365, F775_05376, F775_31283, F775_20843, F775_31652, F775_08368, F775_21068, EPlATAG00000002448, F775_43161, F775_20048, F775_13088, F775_22837, F775_12141, F775_26401, F775_25391, F775_05167, F775_03087, F775_16949, F775_29078, F775_05846, F775_19511, F775_42514, F775_13376, F775_14925, F775_06005,
F775_20718, F775_07892, F775_29914, F775_43027, F775_52596, F775_06582, F775_32763, F775_33144, F775_32109, F775_16260, F775_23581, F775_09482, F775_08323, F775_20647, F775_31843, F775_08265, F775_22782, F775_29064, F775_22243, F775_24882, F775_15229, F775_06991, F775_24954, F775_11721, F775_31701,
F775_00138, F775_24765, F775_04450, F775_18802, F775_20795, F775_02064, F775_09688, F775_16697, F775_12136, F775_26085, F775_11305, F775_20461, F775_14507, F775_26045, F775_08336, F775_00113, F775_27695, F775_25176, F775_11296, F775_32394, F775_00987, F775_30617, F775_01795, F775_05736, F775_26324,
F775_23056, F775_01649, F775_31761, F775_30070, F775_32575, F775_52330, F775_10979, F775_24881, F775_32016, F775_14130, F775_06214, F775_02579, F775_14396, F775_14191, F775_43640, F775_15937, F775_52308, F775_24404, F775_03897, F775_52224, F775_03636, F775_04805, F775_01251, F775_05416, F775_01355,
F775_26245, F775_07585, F775_11085, F775_27086, F775_27204, EPlATAG00000001836, F775_08183, F775_03354, F775_23380, F775_27287, F775_08694, F775_11581, F775_11881, F775_10562, F775_43470, F775_14408, F775_30310, F775_31719, F775_02164, F775_08543, F775_19381, F775_23053, F775_11695, F775_31474, F775_03890,
F775_19234, F775_18303, F775_16528, F775_08021, F775_27648, F775_28570, F775_07525, F775_05710, F775_24649, F775_08757, F775_26672, F775_15443, F775_19905, F775_10226, F775_29039, F775_04559, F775_23976, F775_17263, F775_43111, F775_08153, F775_16382, F775_04478, F775_03280, F775_30839, F775_30747,
F775_08974, F775_44103, F775_13444, F775_03689, F775_01377, F775_00060, F775_13394, F775_08837, F775_08484, F775_28696, F775_22885, F775_52478, F775_00766, F775_24439, F775_52045, F775_43639, F775_42267, F775_09256, F775_00464, F775_21724, F775_43202, F775_21901, F775_15195, F775_15674, F775_07154,
F775_25947, F775_04716, F775_06342, F775_11569, F775_19200, F775_00936, F775_00616, F775_09272, F775_18250, F775_32733, F775_25096, F775_16231, F775_23427, F775_31744, F775_24082, F775_27974, F775_09072, F775_15033, F775_11719, F775_24736, F775_20003, F775_16807, F775_11897, F775_31644, F775_18784,
F775_19493, F775_18145, F775_21965, F775_02032, F775_05635, F775_43276, F775_29634, F775_30464, F775_43583, F775_19689, F775_12264, F775_31201, F775_28412, F775_24358, F775_13385, F775_04048, F775_16022, F775_05552, F775_28140, F775_11686, F775_27177, F775_31197, F775_11000, F775_09996, F775_08077,
F775_21250, F775_28548, F775_18274, F775_12025, F775_01204, F775_27291, F775_30472, F775_24328, F775_00404, F775_10187, F775_30496, F775_22027, F775_10316, F775_19683, F775_27688, F775_14453, F775_27724, F775_22590, F775_01063, F775_11575, F775_32424, F775_42458, F775_25832, F775_23697, F775_30671,
F775_01673, F775_31171, F775_03209, F775_08791, F775_06306, F775_18378, F775_05084, EPlATAG00000002190, F775_24171, F775_06749, F775_43375, F775_12558, F775_09123, F775_31767, F775_10594, F775_27607, F775_18308, F775_29256, F775_23342, F775_00864, F775_29940, F775_29715, F775_08404, F775_30303, F775_52159,
F775_05029, F775_22491, F775_12076, F775_01707, F775_31979, F775_31624, F775_25598, F775_12461, F775_27196, F775_24166, F775_25086, F775_28436, F775_06353, F775_26171, F775_15398, F775_18885, F775_42319, F775_30990, F775_30311, F775_14646, F775_04155, F775_52429, F775_07277, F775_31959, F775_08308,
F775_15564, F775_00058, F775_08968, F775_15909, F775_15020, F775_27384, F775_28060, F775_18986, F775_08561, F775_10448, F775_24589, F775_07424, F775_12314, F775_17497, F775_12410, F775_00900, F775_23738, F775_29483, F775_00053, F775_05912, F775_15649, F775_52684, F775_27517, F775_17963, F775_28122,
F775_33299, F775_27495, F775_42262, F775_14333, F775_12600, F775_16446, F775_10691, F775_05087, F775_21836, F775_05908, F775_05616, F775_30749, F775_02697, F775_06242, F775_28273, F775_15837, F775_04865, F775_20741, F775_25144, F775_07548, F775_27831, F775_26817, F775_14604, F775_17708, F775_14335,
F775_31389, F775_02883, F775_24278, F775_02529, F775_18434, F775_42306, F775_22093, F775_02850, F775_33163, F775_29106, F775_09231, F775_23160, F775_32278, F775_12992, F775_01319, F775_16692, F775_13652, F775_22258, F775_24451, F775_13789, F775_24588, F775_07366, F775_01267, F775_52504, F775_12123,
F775_00062, F775_26695, F775_16361, EPlATAG00000000433, F775_04963, F775_06732, F775_52490, F775_23497, F775_43782, EPlATAG00000000942, F775_52364, F775_28288, F775_27641, F775_15262, F775_20887, F775_24728, F775_42561, F775_00962, F775_25191, F775_16575, F775_12133, F775_04317, F775_19935, F775_21636, F775_32185,
F775_01121, F775_07580, F775_29322, F775_27769, F775_21517, F775_00164, F775_10033, F775_06530, F775_17687, F775_04393, F775_03670, F775_16795, F775_32439, F775_06400, F775_14742, F775_17405, F775_02704, F775_29121, F775_32167, F775_10930, F775_27832, F775_19756, F775_14747, F775_30146, F775_30461,
F775_07008, F775_16184, F775_24401, F775_17234, F775_30442, F775_08450, F775_10894, F775_28613, F775_09175, F775_12930, F775_24162, F775_21158, F775_12957, EPlATAG00000001367, F775_03174, F775_52484, F775_28112, F775_03480, F775_09404, F775_09180, F775_05107, F775_19280, F775_11474, F775_08166, EPlATAG00000001995,
F775_28658, F775_13702, F775_30684, F775_03519, F775_10459, F775_25958, F775_05594, F775_08177, F775_15843, F775_27912, F775_14365, F775_42667, F775_28632, F775_18528, F775_07006, F775_27418, F775_02908, F775_28932, F775_25233, F775_04208, F775_21053, F775_00487, F775_08091, F775_30157, F775_28923,
F775_07730, F775_29261, F775_26471, F775_17342, F775_06604, F775_24655, F775_06832, F775_11551, F775_06027, F775_28559, F775_06944, F775_06275, F775_02121, F775_12997, F775_22389, F775_16725, F775_16192, F775_22303, F775_17737, F775_28724, F775_18787, F775_23366, F775_05782, F775_11516, F775_16124,
F775_32816, F775_31441, F775_08474, F775_31344, F775_32173, F775_05007, F775_12897, F775_28180, F775_01928, F775_17886, F775_04857, F775_01702, F775_07172, F775_22691, F775_52172, F775_08528, F775_31911, F775_23097, F775_31670, F775_04643, F775_04212, F775_21737, F775_06996, F775_20094, F775_09095,
F775_07116, F775_24242, F775_32916, F775_21239, F775_28746, F775_26746, F775_28667, F775_11679, F775_31200, F775_14740, F775_27753, F775_14030, F775_14663, F775_23942, F775_18624, F775_12173, F775_18997, F775_14016, F775_02022, F775_02765, F775_02571, F775_30142, F775_16805, F775_15883, F775_24969,
F775_23273, F775_27510, F775_43419, F775_09458, F775_05828, F775_33150, F775_19964, F775_30712, F775_16497, F775_02174, F775_18903, F775_16128, F775_52167, F775_02031, F775_42548, F775_17193, F775_20659, F775_10015, F775_26111, F775_17118, F775_08928, F775_24052, F775_26528, F775_13278, F775_28319,
F775_06854, F775_28607, F775_09179, F775_23524, F775_29730, F775_08058, F775_24653, F775_16059, F775_30188, F775_04516, F775_43743, F775_24975, F775_11407, F775_30902, F775_19307, F775_23224, F775_32270, F775_29549, F775_07175, F775_20547, F775_30948, F775_07084, F775_43945, F775_09509, F775_17561,
F775_09985, F775_31541, F775_00314, F775_05255, F775_08954, F775_22844, F775_32836, F775_00165, F775_31973, F775_20462, F775_25407, F775_27124, F775_04438, F775_42399, F775_20356, F775_43296, F775_11040, F775_11403, F775_10324, F775_17961, F775_11659, F775_27054, F775_21700, F775_15591, F775_07670,
F775_31188, F775_15103, F775_17083, F775_08692, F775_15028, F775_01311, F775_11714, F775_43881, F775_11396, F775_26876, F775_25827, F775_03599, F775_25136, F775_29183, F775_12709, F775_27471, F775_18049, F775_00301, F775_02985, F775_17720, F775_26205, F775_27502, F775_25312, F775_27693, F775_24370,
F775_18740, F775_03237, F775_52540, F775_26192, F775_52123, F775_13011, F775_42648, F775_13906, F775_05452, F775_23606, F775_15215, F775_42547, F775_11236, F775_01421, F775_02396, F775_06597, F775_42621, F775_13455, F775_24686, F775_33118, F775_09118, F775_18604, F775_29407, F775_25789, F775_05932,
F775_31674, F775_05269, F775_30016, F775_14857, F775_29394, F775_03953, F775_06260, F775_11318, F775_04004, F775_08383, F775_25778, F775_43103, F775_19271, F775_31923, F775_09752, F775_06561, F775_22511, F775_19071, F775_03175, F775_42534, F775_43861, F775_20047, F775_16494, F775_43482, F775_31104,
F775_12819, F775_27733, F775_12116, F775_09042, F775_23863, F775_30152, F775_19461, F775_11342, F775_26932, F775_05432, F775_22052, F775_16089, F775_24391, F775_05554, F775_11589, F775_08571, F775_29056, F775_05305, F775_04562, F775_23945, F775_26124, F775_19821, F775_32293, F775_02377, F775_30029,
EPlATAG00000000241, F775_02411, F775_18899, F775_27529, F775_27604, F775_26058, F775_05492, F775_11144, F775_26778, F775_00751, F775_31074, F775_28654, F775_11926, F775_29032, F775_13250, F775_23704, F775_32266, F775_23623, F775_02142, F775_18453, F775_26484, F775_00102, F775_21800, F775_17058, F775_20310,
F775_21904, F775_06835, F775_01789, F775_24298, F775_05831, F775_11916, F775_43088, F775_31469, F775_17103, F775_24747, F775_13940, F775_27550, F775_04185, F775_32056, F775_07597, F775_30202, F775_27011, F775_29870, F775_26310, F775_07673, F775_21659, F775_31040, F775_05106, F775_28553, F775_02256,
F775_01511, F775_28747, F775_23452, F775_30320, F775_08136, F775_01479, F775_07356, F775_52693, F775_17922, F775_30201, F775_29436, F775_44023, F775_00830, F775_30396, F775_01813, F775_05427, F775_32119, F775_11566, F775_16439, F775_15614, F775_06195, F775_30244, F775_27782, F775_09202, F775_26677,
F775_26418, F775_20621, F775_09699, F775_07212, F775_22417, F775_13016, F775_13979, F775_31412, F775_12070, F775_09848, F775_06031, F775_24853, F775_20068, F775_11980, F775_10812, F775_18880, F775_30886, F775_18287, F775_09600, F775_17626, F775_32200, F775_08647, F775_05888, F775_02398, F775_03465,
F775_11490, F775_27447, F775_52531, F775_42453, F775_19144, F775_15861, F775_14917, F775_32123, F775_21432, F775_02102, F775_09074, F775_52547, F775_16277, F775_16235, F775_52533, F775_30077, F775_26306, F775_07675, F775_13730, F775_20304, F775_15147, F775_16414, F775_30449, F775_32551, F775_25161,
F775_43681, F775_25949, F775_15552, F775_12868, F775_05334, EPlATAG00000001385, F775_00972, F775_25253, F775_10040, F775_30390, F775_03412, F775_16325, F775_18466, F775_19481, F775_27259, F775_20410, F775_02018, F775_28620, F775_29578, F775_43709, F775_17425, EPlATAG00000001418, F775_27778, F775_14979, F775_19306,
F775_30268, F775_05136, F775_23713, F775_32766, F775_29742, F775_21733, F775_31193, F775_42861, F775_14810, F775_03984, F775_23715, F775_03113, F775_11794, F775_26737, F775_14733, F775_11165, F775_27735, F775_07984, F775_12565, F775_05566, F775_52292, F775_13632, F775_13330, F775_05903, F775_29888,
F775_22571, F775_22760, F775_15134, F775_32505, F775_24291, F775_06321, F775_04301, F775_29157, F775_26464, F775_19061, F775_26938, F775_16820, F775_27992, F775_30913, F775_02639, F775_26422, F775_25960, F775_15650, F775_02659, F775_24464, F775_11481, F775_08861, F775_14063, F775_29388, F775_13061,
F775_26446, F775_23799, F775_25864, F775_14389, F775_10994, F775_28588, F775_18590, F775_23778, F775_00859, F775_52502, F775_25665, EPlATAG00000001617, F775_18714, F775_28411, F775_00585, F775_13941, F775_10942, F775_05250, F775_04029, F775_19356, F775_31729, F775_03420, F775_02992, F775_17254, F775_03860,
F775_03986, F775_02370, F775_52245, F775_25009, F775_26226, F775_18148, F775_11278, F775_03261, F775_06781, F775_52482, F775_13358, F775_30559, EPlATAG00000000092, F775_52368, F775_10595, F775_32264, F775_02564, F775_20549, F775_24199, F775_26400, F775_21729, F775_09044, F775_05838, F775_52581, F775_26805,
F775_21405, F775_10087, F775_15313, F775_10327, F775_42583, F775_01318, F775_04998, F775_32515, F775_17031, F775_25925, F775_01750, F775_06529, F775_30728, F775_11876, F775_27485, F775_31386, F775_07725, F775_26317, F775_08253, F775_08406, F775_17924, F775_10760, F775_07767, F775_06613, F775_15288,
F775_32309, F775_24817, F775_08090, F775_32842, F775_07655, F775_02816, F775_17829, F775_43638, F775_30825, F775_26217, F775_03956, F775_09075, F775_06368, F775_05119, F775_30763, F775_25870, F775_27012, F775_21534, F775_24068, F775_12277, F775_12510, F775_00843, F775_10227, F775_04216, F775_11608,
F775_21582, F775_42376, F775_28039, F775_29054, F775_16243, F775_19082, F775_27094, F775_32067, F775_10228, F775_11536, F775_28517, F775_03020, F775_33155, F775_01008, F775_28836, F775_01210, F775_06348, F775_19981, F775_01132, F775_07926, F775_15522, F775_05318, F775_32003, F775_29793, F775_01050,
F775_01258, F775_17280, F775_22274, F775_03200, F775_32265, F775_10704, F775_27506, F775_32715, F775_22791, F775_02743, F775_15059, F775_22235, F775_01579, F775_16253, F775_16014, F775_03241, F775_17791, F775_29761, F775_09237, F775_19548, F775_23449, F775_12671, F775_31191, F775_06059, F775_10342,
F775_01846, F775_15527, F775_30232, F775_42724, F775_25906, F775_12323, F775_17898, F775_02887, F775_30111, F775_01725, F775_20394, F775_13268, F775_01852, F775_20954, F775_52518, F775_19129, F775_13057, F775_07828, F775_03975, F775_31278, F775_30374, F775_01603, F775_52213, F775_30640, F775_16645,
F775_32009, F775_14698, F775_06720, F775_17062, F775_21064, F775_16381, F775_42569, F775_31871, F775_09156, F775_30592, F775_31786, F775_26618, F775_18893, F775_02289, F775_17655, F775_14157, F775_08294, F775_27241, F775_09778, F775_52654, F775_10824, F775_22775, F775_09295, F775_10080, F775_00479,
F775_31919, F775_01423, F775_20030, F775_52164, F775_07569, F775_43970, F775_31662, F775_24982, F775_16962, F775_00449, F775_31693, F775_21993, F775_29003, F775_29303, F775_00410, F775_43859, F775_44076, F775_08256, F775_06719, F775_05993, F775_17831, F775_25427, F775_01892, F775_05000, F775_10001,
F775_18647, F775_29543, F775_26275, F775_07835, F775_21067, F775_09860, F775_28910, F775_26682, F775_17251, F775_01474, F775_30290, F775_43449, F775_05475, F775_20991, F775_31297, F775_12720, F775_31563, F775_32969, F775_42867, F775_24487, F775_12047, F775_20353, F775_06091, F775_28176, F775_29187,
F775_07766, F775_15172, F775_15311, F775_08442, F775_03290, F775_06049, F775_24539, F775_05163, F775_10821, F775_12931, F775_12883, F775_10381, F775_52199, F775_19586, F775_26336, F775_28263, F775_10854, F775_00427, F775_06153, F775_11184, F775_17762, F775_07067, F775_02835, F775_04588, F775_24294,
F775_09999, F775_28901, F775_29369, F775_12167, F775_20074, F775_05998, F775_10705, F775_02977, F775_06420, F775_03739, F775_15449, F775_27221, F775_05565, F775_04764, F775_26844, F775_17220, F775_00159, F775_44064, F775_33136, F775_26557, F775_32577, F775_03373, F775_06810, F775_04556, F775_05191,
F775_04631, F775_24385, F775_01112, F775_07621, F775_15194, F775_19051, F775_11649, F775_29933, F775_16469, F775_29626, F775_23539, F775_04295, F775_32787, F775_12865, F775_29760, F775_28022, F775_09726, F775_20431, F775_17395, F775_25516, F775_20049, F775_27645, F775_23796, F775_08662, F775_19439,
F775_23030, F775_08247, F775_00682, F775_27587, F775_07793, F775_09389, F775_10470, F775_07024, F775_12446, F775_10540, F775_29935, F775_02359, F775_04219, F775_19908, F775_14807, F775_04316, F775_43239, F775_20105, F775_06266, F775_32350, F775_30172, F775_05929, F775_21085, F775_20357, F775_42734,
F775_22548, F775_05727, F775_28807, F775_52283, F775_32739, F775_22061, F775_17897, F775_52650, F775_30128, F775_01280, F775_12995, F775_28582, F775_01773, F775_05413, F775_13811, F775_16167, F775_17842, F775_15971, F775_19694, F775_52106, F775_43725, F775_08774, F775_52075, F775_27749, F775_29857,
F775_25167, F775_12213, F775_18690, F775_11416, F775_17470, F775_42257, F775_15455, EPlATAG00000001751, F775_05400, F775_01330, F775_10243, F775_05668, F775_12520, F775_11646, F775_06618, F775_43647, F775_30694, F775_29282, F775_01991, F775_32129, F775_32382, F775_13304, F775_06706, F775_15699, F775_42791,
F775_08126, F775_28101, F775_24256, F775_24374, F775_00677, F775_42524, F775_52061, F775_14071, F775_23386, F775_20159, F775_43720, F775_42597, F775_31275, F775_24280, F775_13680, F775_23462, F775_21325, F775_10877, F775_32420, F775_19185, F775_02165, F775_31300, F775_27345, F775_10978, F775_07827,
F775_27246, F775_22765, F775_14041, F775_06002, EPlATAG00000000693, F775_31375, F775_27513, F775_28052, F775_25447, F775_03410, F775_24977, F775_09610, F775_11240, F775_00709, F775_16056, F775_01664, F775_52323, F775_10710, F775_22313, F775_07432, F775_30115, F775_04585, F775_19457, F775_15179, F775_23775,
F775_00070, F775_29582, F775_04565, F775_14392, F775_13441, F775_05417, F775_32746, F775_19604, F775_22263, F775_31023, F775_13953, F775_02451, F775_12793, F775_32942, F775_43799, F775_22697, F775_10083, F775_30250, F775_13404, F775_18383, F775_27747, F775_24670, F775_03931, EPlATAG00000002518, F775_23253,
F775_26385, F775_03074, F775_18944, F775_52413, F775_43187, F775_11715, F775_28462, F775_03607, F775_17942, F775_18005, F775_10302, F775_13745, F775_16378, F775_04119, F775_07507, F775_29120, F775_15295, F775_12312, F775_10790, F775_05676, F775_32585, F775_17072, F775_44074, F775_08492, F775_17799,
F775_13147, F775_13945, F775_31819, F775_31625, F775_22856, F775_20850, F775_32133, F775_32546, F775_00871, F775_09485, F775_28278, F775_22474, F775_43937, F775_10380, F775_05291, F775_22916, F775_26393, F775_43275, F775_14664, F775_28979, F775_06494, F775_11798, F775_24733, F775_08657, F775_28815,
F775_20233, F775_33077, F775_03399, F775_08956, F775_31506, F775_08375, F775_20340, F775_20758, F775_43998, F775_06607, F775_43363, F775_13665, F775_29896, F775_29095, F775_31519, F775_25363, F775_03188, EPlATAG00000001934, F775_24548, F775_26198, F775_02202, F775_17740, F775_52307, F775_14550, F775_01919,
F775_01469, EPlATAG00000000910, F775_23037, F775_26811, F775_18492, F775_03428, F775_29266, F775_29876, F775_13729, F775_28980, F775_27459, F775_13174, F775_13083, F775_26246, F775_14341, F775_12909, F775_07078, F775_32290, F775_07498, F775_42463, F775_20313, F775_19930, F775_06658, F775_18313, F775_27468,
F775_29740, F775_42364, F775_20477, F775_10558, F775_18322, F775_28006, F775_00594, F775_05985, F775_13760, F775_32419, F775_32516, EPlATAG00000000077, F775_04167, F775_04076, F775_23898, F775_26162, F775_03442, F775_29539, F775_11765, F775_16776, F775_23510, F775_15847, F775_06568, F775_29751, F775_05205,
F775_21758, F775_08646, F775_04279, F775_00441, F775_08257, F775_43913, F775_25031, F775_43152, F775_27021, F775_18416, F775_17759, F775_05861, F775_19443, F775_30233, F775_30603, F775_14050, F775_26503, F775_29941, F775_26587, F775_03615, F775_52360, F775_26490, F775_31795, F775_31293, F775_06734,
F775_30137, F775_04056, F775_44050, F775_42321, F775_01419, F775_19816, F775_42914, F775_20570, F775_27482, F775_30611, F775_20247, F775_32282, F775_31964, F775_05574, F775_30005, F775_04838, F775_21923, F775_02346, F775_09905, F775_00263, F775_12265, F775_08393, EPlATAG00000002226, F775_12126, F775_03379,
F775_13734, F775_27814, F775_06272, F775_22522, F775_17631, F775_05874, F775_23048, F775_03945, F775_02312, F775_26382, F775_17007, F775_06140, F775_31575, F775_07974, F775_16648, F775_23087, F775_07962, F775_08214, F775_06159, F775_02469, F775_06837, F775_32617, F775_05387, F775_19583, F775_42280,
F775_16074, F775_16958, F775_43646, F775_43559, F775_16034, F775_13645, F775_18858, F775_18080, F775_01350, F775_09436, F775_31239, F775_05495, F775_31673, F775_31605, F775_29175, F775_18732, F775_01502, F775_09119, F775_30558, F775_08829, F775_21851, F775_11842, F775_17638, F775_24668, F775_22151,
F775_02399, F775_18076, F775_27559, F775_43140, F775_23550, F775_31360, F775_27576, F775_01985, F775_05501, F775_16693, F775_02653, F775_01525, F775_30257, F775_08574, F775_21037, F775_52707, F775_32636, F775_18296, F775_16872, F775_29875, F775_29714, F775_09759, F775_11950, F775_05212, F775_28196,
F775_21208, F775_08815, F775_28225, F775_14692, F775_09755, F775_22685, F775_17232, F775_11160, F775_17716, F775_02622, F775_05013, F775_30388, F775_30579, F775_26745, F775_05088, F775_25892, F775_32619, F775_08446, F775_28678, F775_00123, F775_06363, F775_42890, F775_17827, F775_11952, F775_14469,
F775_06973, F775_00746, F775_27348, F775_00946, F775_28003, F775_20402, F775_25409, F775_20958, F775_31953, F775_14683, F775_42383, F775_52668, F775_24572, F775_31813, F775_03426, F775_19817, F775_26942, F775_24448, F775_19037, F775_11089, F775_08517, F775_29471, F775_10460, F775_33204, F775_05625,
F775_03940, F775_52447, F775_08471, F775_42862, F775_09491, F775_17451, F775_18883, F775_03358, F775_19681, F775_32974, F775_08611, F775_15385, F775_22167, F775_26304, F775_06606, F775_10863, F775_27347, F775_09089, F775_02224, F775_12663, F775_02520, F775_44055, F775_08233, F775_06218, F775_28318,
F775_52329, F775_30817, F775_26438, F775_31974, F775_13674, F775_21284, F775_24427, F775_14266, F775_26467, F775_30883, F775_14797, F775_18251, F775_02193, F775_00345, F775_23638, F775_11072, F775_21483, F775_19324, F775_04153, F775_13638, F775_04982, F775_02462, F775_28192, F775_25764, F775_09791,
F775_08704, F775_23842, F775_01117, F775_03141, F775_01062, F775_22573, F775_03625, F775_32886, F775_18079, F775_23597, F775_26547, F775_04736, F775_00442, F775_07991, F775_32162, F775_03691, F775_07619, F775_04214, F775_00824, F775_24078, F775_23077, F775_04515, F775_31626, F775_08572, F775_00209,
F775_04770, F775_03353, F775_11317, F775_52423, F775_30565, F775_10799, F775_28624, F775_05887, F775_01177, F775_11250, F775_28362, F775_27116, F775_10763, F775_01706, F775_20715, F775_03808, F775_16904, F775_11263, F775_19008, F775_29119, F775_11485, F775_42796, F775_18167, F775_07407, F775_09199,
F775_09003, F775_06224, F775_11208, F775_23964, F775_28788, F775_27860, F775_43740, F775_43599, F775_09908, F775_04265, F775_19594, F775_19521, F775_29768, F775_26011, F775_26255, F775_15456, F775_23305, F775_14564, F775_20848, F775_23334, F775_02045, F775_32744, F775_31984, F775_26431, F775_08609,
F775_30951, F775_01757, F775_21614, F775_06744, F775_28345, F775_06864, F775_19839, F775_24022, F775_26929, F775_31839, F775_30019, F775_18351, F775_27134, F775_02460, F775_23798, F775_18556, F775_18700, F775_31774, F775_32359, F775_31220, F775_01253, F775_29731, F775_22999, F775_32923, F775_28571,
F775_05883, F775_00049, F775_31318, F775_06037, F775_28757, F775_28141, F775_15402, F775_12830, F775_31534, F775_43882, F775_30550, F775_26164, F775_09063, F775_26699, F775_16419, F775_03459, F775_06593, F775_31173, F775_11345, F775_07614, F775_22925, F775_10614, F775_43024, F775_04928, F775_11533
